D-ribose degradation in Gloeophyllum trabeum ATCC 11539

Class: Carbohydrate metabolism. Proteins placed by automatic annotation (unreviewed entries).

Sub-pathway: D-ribose 5-phosphate from beta-D-ribopyranose
Step 2 of 2: ribokinase (EC 2.7.1.15). Genes: GLOTRDRAFT_118199 (S7R927)
  D-ribose + ATP = D-ribose 5-phosphate + ADP + H(+) [RHEA:13697]
